Solute transport > carrier-mediated transport > nucleoside transporter (ENT)
Daucus carota, MapMan bin assignment (PLAZA 5.0)

Identifier: 24.2.16
Parent bin: Solute transport > carrier-mediated transport

Genes assigned to this bin (7):
DCAR_004155, DCAR_028149, DCAR_004156, DCAR_017807, DCAR_008088, DCAR_008087, DCAR_031096
